Pathway: Thiamine metabolism - Agromyces marinus
KEGG pathway amau00730
Organism: Agromyces marinus (Prokaryotes > Bacteria > Actinomycetota > Agromyces)
Derived from the reference map by orthology, which does not show that the pathway is active here.
Only part of this genome's gene assignments is listed here.
Class: Metabolism > Metabolism of cofactors and vitamins

[Thiamine salvage pathway, HMP/HET => TMP (module M00899, partly present)]
1. 5-(2-Hydroxyethyl)-4-methylthiazole => 4-Methyl-5-(2-phosphooxyethyl)thiazole. Reaction R04448.
2. New starting compound: 4-Amino-5-hydroxymethyl-2-methylpyrimidine => 4-Amino-2-methyl-5-(phosphooxymethyl)pyrimidine. ATP + 4-Amino-5-hydroxymethyl-2-methylpyrimidine <=> ADP + 4-Amino-2-methyl-5-(phosphooxymethyl)pyrimidine (R03471, EC 2.7.1.49). Catalysed by hydroxymethylpyrimidine kinase / phosphomethylpyrimidine kinase / thiamine-phosphate diphosphorylase: pdxK (DSM26151_25430).
3. 4-Amino-2-methyl-5-(phosphooxymethyl)pyrimidine => 4-Amino-5-hydroxymethyl-2-methylpyrimidine diphosphate. ATP + 4-Amino-2-methyl-5-(phosphooxymethyl)pyrimidine <=> ADP + 4-Amino-5-hydroxymethyl-2-methylpyrimidine diphosphate (R04509, EC 2.7.4.7). Catalysed by hydroxymethylpyrimidine kinase / phosphomethylpyrimidine kinase / thiamine-phosphate diphosphorylase: pdxK.
4. 4-Amino-5-hydroxymethyl-2-methylpyrimidine diphosphate + 4-Methyl-5-(2-phosphooxyethyl)thiazole => Thiamin monophosphate. 4-Amino-5-hydroxymethyl-2-methylpyrimidine diphosphate + 4-Methyl-5-(2-phosphooxyethyl)thiazole <=> Diphosphate + Thiamin monophosphate (R03223, EC 2.5.1.3). Catalysed by thiamine-phosphate pyrophosphorylase: thiE (DSM26151_25420); hydroxymethylpyrimidine kinase / phosphomethylpyrimidine kinase / thiamine-phosphate diphosphorylase: pdxK.

[Further reactions]
* 4-Amino-5-hydroxymethyl-2-methylpyrimidine diphosphate + 2-(2-Carboxy-4-methylthiazol-5-yl)ethyl phosphate => Thiamin monophosphate. 4-Amino-5-hydroxymethyl-2-methylpyrimidine diphosphate + 2-(2-Carboxy-4-methylthiazol-5-yl)ethyl phosphate <=> Thiamin monophosphate + Diphosphate + CO2 (R10712, EC 2.5.1.3). Catalysed by thiamine-phosphate pyrophosphorylase: thiE; hydroxymethylpyrimidine kinase / phosphomethylpyrimidine kinase / thiamine-phosphate diphosphorylase: pdxK.
* Thiamin monophosphate => Thiamin diphosphate. ATP + Thiamin monophosphate <=> ADP + Thiamin diphosphate (R00617, EC 2.7.4.16). Catalysed by thiamine-monophosphate kinase: thiL (DSM26151_18120).
* Thiamin monophosphate => Thiamine. Thiamin monophosphate + H2O <=> Thiamine + Orthophosphate (R02135, EC 3.1.3.100). Catalysed by ribosome biogenesis GTPase / thiamine phosphate phosphatase: rsgA (DSM26151_09620).
* Thiamin diphosphate => Thiamin monophosphate. Thiamin diphosphate + H2O <=> Thiamin monophosphate + Orthophosphate (R00615, EC 3.6.1.-). Catalysed by ribosome biogenesis GTPase / thiamine phosphate phosphatase: rsgA.
* Thiamin diphosphate => Thiamin triphosphate. Thiamin diphosphate + ADP <=> Thiamin triphosphate + AMP (R11319, EC 2.7.4.3). Catalysed by adenylate kinase: adk (DSM26151_23350).
* D-Glyceraldehyde 3-phosphate + Pyruvate => 1-Deoxy-D-xylulose 5-phosphate. Pyruvate + D-Glyceraldehyde 3-phosphate <=> 1-Deoxy-D-xylulose 5-phosphate + CO2 (R05636, EC 2.2.1.7). Catalysed by 1-deoxy-D-xylulose-5-phosphate synthase: dxs (DSM26151_16750).
* [Enzyme]-cysteine + L-Cysteine => [Enzyme]-S-sulfanylcysteine. [Enzyme]-cysteine + L-Cysteine <=> [Enzyme]-S-sulfanylcysteine + L-Alanine (R07460, EC 2.8.1.7). Catalysed by cysteine desulfurase: iscS_1 (DSM26151_17380), iscS_2 (DSM26151_19980).
